Organism: Cucumis sativus
Source: MapMan bin assignment (MapMan store resource 536)

Genes assigned to this bin (2):
- csav3_7g007110
- csav3_6g044860

MapMan bin: Amino acid metabolism > amino acid degradation > branched-chain amino acids > valine > methylmalonate-semialdehyde dehydrogenase (MMSD)
Identifier: 4.6.7.6.2
Parent bin: Amino acid metabolism > amino acid degradation > branched-chain amino acids > valine
